Streptococcus pneumoniae ASP0581
================================

Carbohydrate-active enzymes of this genome, by CAZy family (locus or protein name [GenBank protein]).
Taxonomy ID: 1313
Lineage: cellular organisms; Bacteria; Bacillati; Bacillota; Bacilli; Lactobacillales; Streptococcaceae; Streptococcus
Glycoside Hydrolases (GH) in 46 proteins; GlycosylTransferases (GT) in 28 proteins; Polysaccharide Lyases (PL) in 2 proteins; Carbohydrate Esterases (CE) in 3 proteins; Carbohydrate-Binding Modules (CBM) in 17 proteins

GH1
  ASP0581_03060 (Cela_1) [BBG80828.1]
  ASP0581_06810 (fragment) [BBG81203.1]
  ASP0581_11520 (Lacg2) [BBG81674.1]
  ASP0581_19320 (Bgl2) [BBG82454.1]
  ASP0581_05460 (BglH) [BBG81068.1]
  ASP0581_04630 (Lacg1) [BBG80985.1]
  ASP0581_02630 (BglA) [BBG80785.1]
GH2+CBM71+CBM71
  ASP0581_06070 (BgaA) [BBG81129.1]
GH13
  ASP0581_18140 (GtfA) [BBG82336.1]
  ASP0581_11110 (fragment) [BBG81633.1]
  ASP0581_03440 (DexB) [BBG80866.1]
  ASP0581_13310 (AmY) [BBG81853.1]
  ASP0581_09860 (fragment) [BBG81508.1]
  ASP0581_18020 (DexS) [BBG82324.1]
GH20
  ASP0581_20670 [BBG82589.1]
GH20+GH20
  ASP0581_00510 (StrH) [BBG80573.1]
GH23
  ASP0581_10850 [BBG81607.1]
  ASP0581_09670 (PvaA) [BBG81489.1]
GH25
  ASP0581_15180 (LytC) [BBG82040.1]
  ASP0581_09300 [BBG81452.1]
GH29
  ASP0581_20880 [BBG82610.1]
  ASP0581_20720 [BBG82594.1]
GH31
  ASP0581_03170 (XylS) [BBG80839.1]
GH32
  ASP0581_16640 (ScrB) [BBG82186.1]
  ASP0581_17170 (SacA) [BBG82239.1]
GH35
  ASP0581_00530 (BgaC) [BBG80575.1]
GH36
  ASP0581_20860 (GalA) [BBG82608.1]
  ASP0581_20870 [BBG82609.1]
  ASP0581_18180 (AgA) [BBG82340.1]
GH38
  ASP0581_20690 [BBG82591.1]
GH73
  ASP0581_09090 (LytB) [BBG81431.1]
GH77
  ASP0581_20300 (MalQ) [BBG82552.1]
GH85+CBM32
  ASP0581_04790 [BBG81001.1]
GH88
  ASP0581_03260 (UgL) [BBG80848.1]
GH92
  ASP0581_20710 [BBG82593.1]
GH95
  ASP0581_15950 [BBG82117.1]
GH101+CBM32
  ASP0581_03710 [BBG80893.1]
GH125
  ASP0581_20700 [BBG82592.1]
GH185
  ASP0581_04610 [BBG80983.1]
GT2
  ASP0581_15460 (GtrB) [BBG82068.1]
  ASP0581_00680 (fragment) [BBG80590.1]
  ASP0581_00700 (fragment) [BBG80592.1]
  ASP0581_08500 (fragment) [BBG81372.1]
  ASP0581_00690 (fragment) [BBG80591.1]
  ASP0581_00970 [BBG80619.1]
  ASP0581_01400 [BBG80662.1]
  ASP0581_13140 (Cps23fU) [BBG81836.1]
GT4
  ASP0581_13150 [BBG81837.1]
  ASP0581_03520 (WcxB) [BBG80874.1]
  ASP0581_01390 (fragment) [BBG80661.1]
  ASP0581_03510 (WciJ) [BBG80873.1]
  ASP0581_10010 [BBG81523.1]
  ASP0581_03550 (WcxE) [BBG80877.1]
  ASP0581_10000 (CpoA) [BBG81522.1]
  ASP0581_03560 (WcxF) [BBG80878.1]
  ASP0581_03540 (WcxD) (fragment) [BBG80876.1]
GT5
  ASP0581_10450 (GlgA) [BBG81567.1]
GT8
  ASP0581_04370 (fragment) [BBG80959.1]
GT28
  ASP0581_06460 (MurG) [BBG81168.1]
GT35
  ASP0581_20290 (MalP) [BBG82551.1]
GT51
  ASP0581_03720 (PbpA) [BBG80894.1]
  ASP0581_20220 (Pbp1B) [BBG82544.1]
  ASP0581_19230 (Pbp2A) [BBG82445.1]
GT119
  ASP0581_09920 (FtsW) [BBG81514.1]
  ASP0581_07430 (RodA) [BBG81265.1]
GT121
  ASP0581_18130 [BBG82335.1]
GTnc
  ASP0581_08510 (fragment) [BBG81373.1]
PL12
  ASP0581_03310 [BBG80853.1]
CE4
  ASP0581_14260 (PgdA) [BBG81948.1]
CE7
  ASP0581_16370 (Axe1) [BBG82159.1]
CE9
  ASP0581_19650 (NagA) [BBG82487.1]
CBM34+GH13
  ASP0581_09850 (fragment) [BBG81507.1]
CBM40+GH33
  ASP0581_16330 (NanA) [BBG82155.1]
CBM40+GH33+GH33
  ASP0581_12830 (NanB) [BBG81805.1]
CBM41+CBM41+CBM48+GH13
  ASP0581_02660 (PulA) [BBG80788.1]
CBM41+CBM48+GH13
  ASP0581_10400 (PulI) [BBG81562.1]
CBM47
  ASP0581_07710 (fragment) [BBG81293.1]
  ASP0581_07700 (fragment) [BBG81292.1]
CBM48+GH13
  ASP0581_10420 (GlgB) [BBG81564.1]
CBM50
  ASP0581_19730 [BBG82495.1]
  ASP0581_01030 [BBG80625.1]
CBM51+CBM51+GH98
  ASP0581_20850 [BBG82607.1]
CBM70+PL8
  ASP0581_03190 (HysA) [BBG80841.1]